A KEGG organism pathway
Organism: Brevibacterium flavum (Prokaryotes > Bacteria > Actinomycetota > Corynebacterium)
Derived from the reference map by orthology, which does not show that the pathway is active here.

## Genes
  C628_00250: peptidyl-prolyl cis-trans isomerase (rotamase) [K03767; EC 5.2.1.8]

Name of this pathway: Viral life cycle - HIV-1 - Brevibacterium flavum
KEGG pathway bfv03250
Class: Genetic Information Processing > Information processing in viruses
